MapMan bin: Cell cycle organisation > mitosis and meiosis > meiotic recombination > meiotic crossover > FIGL1-FLIP meiotic crossover regulator complex
Species: Carica papaya
Database: MapMan bin assignment (PLAZA 5.0)
Identifier: 13.3.5.5.5
Parent bin: Cell cycle organisation > mitosis and meiosis > meiotic recombination > meiotic crossover
Child terms with annotated genes: Cell cycle organisation > mitosis and meiosis > meiotic recombination > meiotic crossover > FIGL1-FLIP meiotic crossover regulator complex > ATPase component FIGL1 (1); Cell cycle organisation > mitosis and meiosis > meiotic recombination > meiotic crossover > FIGL1-FLIP meiotic crossover regulator complex > component FLIP (1)

Cell cycle organisation > mitosis and meiosis > meiotic recombination > meiotic crossover > FIGL1-FLIP meiotic crossover regulator complex > ATPase component FIGL1 (1):
- Cpa.g.sc171.22

Cell cycle organisation > mitosis and meiosis > meiotic recombination > meiotic crossover > FIGL1-FLIP meiotic crossover regulator complex > component FLIP (1):
Cpa.g.sc59.86
